Cyanoamino acid metabolism - Thermodesulfobium acidiphilum
KEGG pathway taci00460
Organism: Thermodesulfobium acidiphilum (Prokaryotes > Bacteria > Thermodesulfobiota > Thermodesulfobium)
Derived from the reference map by orthology, which does not show that the pathway is active here.
Only part of this genome's gene assignments is listed here.
Class: Metabolism > Metabolism of other amino acids

Reactions:
L-Asparagine => L-Aspartate. L-Asparagine + H2O <=> L-Aspartate + Ammonia (R00485, EC 3.5.1.1). Catalysed by L-asparaginase: TDSAC_0944.
3-Cyano-L-alanine => gamma-Glutamyl-beta-cyanoalanine. 3-Cyano-L-alanine + L-Glutamate <=> gamma-Glutamyl-beta-cyanoalanine + H2O (R03970, EC 2.3.2.2). Catalysed by gamma-glutamyltranspeptidase / glutathione hydrolase: TDSAC_0049.
3-Aminopropiononitrile => gamma-Glutamyl-beta-aminopropiononitrile. 3-Aminopropiononitrile + L-Glutamate <=> gamma-Glutamyl-beta-aminopropiononitrile + H2O (R03971, EC 2.3.2.2). Catalysed by gamma-glutamyltranspeptidase / glutathione hydrolase: TDSAC_0049.
Glycine <=> L-Serine. 5,10-Methylenetetrahydrofolate + Glycine + H2O <=> Tetrahydrofolate + L-Serine (R00945, EC 2.1.2.1). Catalysed by glycine hydroxymethyltransferase: TDSAC_0350.
